Polypeptide chain elongation in Tsukamurella spumae

Class: Protein biosynthesis. Proteins placed by automatic annotation (unreviewed entries).

Other members. Genes: efp (HF999_16205, A0A846X5M6)
